Cellular respiration > oxidative phosphorylation > cytochrome c reductase complex > component QCR6
Selaginella moellendorffii, MapMan bin assignment (PLAZA 5.0)

Identifier: 2.4.3.5
Parent bin: Cellular respiration > oxidative phosphorylation > cytochrome c reductase complex

Genes assigned to this bin (1):
- SMO117G0126
